Target: Dtna
Organism: Rattus norvegicus (translated from human by orthology)
Identifier: A0A8I5ZQM2

Regulation collected from pathway and interaction resources:
1. Src (Proto-oncogene tyrosine-protein kinase Src) acts on Dtna [PhosphoPoint, SPIKE; PMID 16713569]
2. Foxp3 regulates transcription of Dtna [HTRIdb; PMID 20554955]
3. Binding partners, no direction known: A6HRH8 [HPRD, SPIKE; PMID 10545507, 11069112, 7844150, 16713569]; Dmd [HINT, HPRD, IntAct, Lit-BM-17, SPIKE; PMID 10767429, 16448387, 33961781, 9356463, 9701558, 16713569]; Drp2 [HPRD, Lit-BM-17, SPIKE; PMID 10767429, 16713569]; Dtnbp1 [HINT, HPRD, SPIKE; PMID 16448387, 33961781, 11316798, 16713569]; Kcnj12 [HPRD, SPIKE; PMID 15024025, 16713569]; Snta1 [HINT, HPRD, SPIKE; PMID 10747910, 9356463, 11069112, 12206805, 16713569]; Sntb2 [HPRD, SPIKE; PMID 12206805, 16713569]; Sntg1 [HINT, HPRD; PMID 10747910, 33961781]; Sntg2 [HINT, HPRD; PMID 10747910, 33961781]; Utrn [BioGRID, HINT, HPRD, Lit-BM-17, SPIKE; PMID 9701558, 10767429, 35271311, 16713569]